Organism: Siccibacter turicensis. Proteins placed by automatic annotation (unreviewed entries).

Member: alpha,alpha-trehalose-phosphate synthase (UDP-forming) (EC 2.4.1.15). Genes: C7G83_07770 (A0A2P8VKH9)
  D-glucose 6-phosphate + UDP-alpha-D-glucose = alpha,alpha-trehalose 6-phosphate + UDP + H(+) [RHEA:18889]
Member: trehalose-phosphatase (EC 3.1.3.12). Genes: C7G83_07765 (A0A2P8VKT5)
  alpha,alpha-trehalose 6-phosphate + H2O = alpha,alpha-trehalose + phosphate [RHEA:23420]
Other members. Genes: treZ (C7G83_16605, A0A2P8VGG1)

Pathway: trehalose biosynthesis (glycan biosynthesis) in Siccibacter turicensis.
